Phlebia brevispora HHB-7030 SS6 v1.0 (Phlbr1)

Carbohydrate-active enzymes of this genome, by CAZy family (JGI protein ids).
Taxonomy ID: 747484
Lineage: cellular organisms; Eukaryota; Opisthokonta; Fungi; Dikarya; Basidiomycota; Agaricomycotina; Agaricomycetes; Agaricomycetes incertae sedis; Polyporales; Meruliaceae; Phlebia; Phlebia brevispora
PMID: 23935031
Glycoside Hydrolases (GH) in 232 proteins; GlycosylTransferases (GT) in 100 proteins; Polysaccharide Lyases (PL) in 11 proteins; Carbohydrate Esterases (CE) in 17 proteins; Auxiliary Activitys (AA) in 107 proteins; Carbohydrate-Binding Modules (CBM) in 81 proteins

GH1
  134377
  75395
GH2
  142745
  64113
GH3
  102156
  121035
  102971
  107804
  29514
  145979
  100655
GH5
  28905
  165657
  156716
  141434
  30284
  150792
  102096
  146682
  110891
  76684
  22770
  63899
  152620
  100080
  70930
  152903
  123773
  22598
  66654
GH7+CBM1
  82426
  124166
  127050
  88958
GH9
  25102
GH10
  150197
  149299
  150198
  28609
GH12
  84778
  87362
GH13
  30078
  106498
  29501
  81737
GH13+CBM20
  17677
GH13+GH133
  92716
GH13+GT5
  30721
GH15
  156389
  121165
GH15+CBM20
  109606
  131437
GH16
  110949
  69131
  84526
  124661
  73309
  153486
  157886
  75998
  24068
  28657
  31445
  117357
  26575
  143659
  84743
  162724
  139948
  25460
  29684
  27773
  69932
  87664
  65263
  31140
  22371
  146790
  145855
  24278
  15342
GH17
  127279
  72221
GH18
  86884
  79593
  27103
  143688
  35162
  33893
  88824
  28942
  139917
  46153
  28579
  30945
  63712
  143687
GH18+CBM13
  150005
GH18+CBM5
  147577
  146777
  127306
  130279
GH18+CBM5+CBM5
  26476
GH20
  89625
  147661
  110633
  164661
  30349
  157288
GH23
  27137
GH25
  125941
GH27
  133029
  70780
GH28
  146533
  98436
  149482
  74974
  125891
GH29
  160546
GH30
  93874
  116414
GH31
  26731
  158652
  29361
  128419
  28367
GH35
  156311
  30659
  159037
  88771
GH37
  129992
  129222
  100335
GH38
  29571
GH43
  147668
GH43+CBM35
  30325
GH44
  154831
  157395
GH45
  143832
  147203
  125401
GH45+CBM1
  26949
GH47
  123845
  131306
  126935
  86469
  105704
  128640
  115346
  128638
  142993
GH51
  79622
GH53
  129041
GH55
  18057
  117119
  132848
  22079
GH63
  81876
GH71
  137673
  134233
  26029
  110251
GH72+CBM43
  111611
GH74
  127192
GH78
  118508
GH79
  30876
  107266
  28731
  164925
  78710
  157315
  132869
  88899
  155165
  156065
  150475
GH85
  154245
  157519
  90266
GH88
  153256
GH89
  139525
  144956
  144954
GH92
  30602
  127727
  150911
  126747
GH95
  121940
  84560
  89235
GH115
  81166
  159229
GH125
  64720
GH127
  79029
GH128
  24875
  25624
  24876
GH131
  89285
GH131+CBM1
  124190
GH135
  25095
  64324
  25096
GH152
  28840
  77904
  26742
  150359
  150740
  88544
GH154
  138480
GH195
  127139
GHnc
  87834
  156647
  163917
  25057
  85028
  112724
GT1
  79583
  147234
  150963
  17980
  72872
  155646
  82002
  27051
  147240
  124239
  147260
  26493
GT2
  122536
  101293
  73039
  30444
  156673
  24717
  29159
  157749
  75477
  124426
  30644
  115457
  164870
GT3
  30709
GT4
  120525
  114828
  29769
  118038
GT8
  64468
  82165
  145500
  17534
  145963
  142134
  112179
  146610
GT15
  28086
  154792
GT20
  83394
  78762
  18417
GT21
  156204
  88300
  145527
GT22
  163015
  87989
  119241
  40046
  26126
GT24
  156049
  18514
GT31
  30831
  26317
GT32
  122718
GT33
  149718
GT35
  21197
GT39
  64170
  82592
  137092
GT41
  145836
GT48
  155525
  155526
  145286
  87797
  155293
  60388
  154495
  157120
  155294
  30233
  53408
  155524
  145285
  156741
  155292
  155523
GT49
  152052
GT50
  119182
GT57
  130881
  25997
GT58
  83714
GT59
  70114
GT66
  25416
GT69
  28165
  27737
GT76
  65328
GT90
  74849
GTnc
  30481
  30474
  64588
  30403
  31030
  143560
  154885
  149936
  71258
  124575
PL4
  68532
PL8
  70710
PL14
  20923
  111918
  27096
  80738
  118089
PL35
  124514
PL38
  148317
  69584
PL42
  162021
CE1+CBM1
  123855
CE4
  108280
  124945
CE5+CBM1
  18633
CE8
  108933
  88631
  156927
CE9
  26715
CE15
  125019
CE16
  72320
  119010
  146428
  127971
CEnc
  130046
  117961
  109953
AA1
  42677
  25200
  76177
  123463
  87577
  27710
  147965
  126553
  131012
  164566
  25201
  81224
AA2
  147108
  144001
  157664
  144141
  129470
  33081
  85963
  157852
  127776
  72442
  144152
  150253
  157844
  125598
  33270
  150901
  86283
  116561
AA3
  14816
  142429
  123747
  29466
  142427
  114786
  157964
  149411
  85444
  128210
  164178
  156514
  148936
  143895
  27956
  134094
  153088
  29559
  154513
  151054
  135416
  156743
  27862
  157963
  129475
  64519
  150213
  142428
  35357
  153100
  30559
  160704
  115859
  147724
  75896
  131358
  19931
  76323
  158156
  22550
  143894
  75886
  138715
  38198
  128980
  158010
  131296
AA5
  141576
  29024
  128629
  27680
  30500
  18153
  127941
  120634
AA6
  114274
  148173
  75248
  64053
AA8+AA3
  160653
AA8+CBM1
  152635
AA9
  28029
  114148
  28028
  18564
  28350
  18565
  160890
  121052
AA9+CBM1
  18950
  18949
  126504
  148659
AA12
  145382
AA14
  62337
  83057
CBM1
  66573
  85713
  154485
CBM1+CE15
  148961
CBM1+GH10
  123854
  127282
  116450
  150202
CBM1+GH3
  132141
CBM1+GH5
  72445
  75541
  131851
  148441
  27435
CBM1+GH6
  82084
CBM12
  147218
CBM13
  88902
  89250
  19083
  86915
  153314
  157566
  78211
  63365
  146386
  157343
  63744
  42045
  149540
  52757
  28305
  87701
  157529
  70016
  146385
  53716
  83296
CBM13+CBM13
  25125
  28307
  31208
  149479
CBM18+CBM18+GH18
  77737
  149661
CBM18+GH16
  27389
CBM21
  151629
  149484
CBM48
  145171
  136708
CBM48+GH13
  64842
CBM50
  151280
  31221
CBM50+CBM50
  149914
  19727
CBM50+CBM50+CBM50
  149845
  156033
CBM50+CBM50+CBM50+CBM50+CBM50
  156297
CBM50+CBM50+CBM50+CBM50+CBM50+CBM50+CBM50
  149662